Disease: immunodeficiency 90
Species: Mus musculus
Database: Rat Genome Database disease ontology annotations
Description: A primary immunodeficiency disease that is characterized by infancy or early childhood with recurrent fevers and bacterial or viral infections associated with central nervous system symptoms, including irritability, drowsiness, variable seizures, and white matter abnormalities on brain imaging and that has material basis in homozygous or compound heterozygous mutation in the FADD gene on chromosome 11q13.
Identifier: DOID:0061060
Synonyms: FADD deficiency; FADD-RELATED CONDITION; FADD-RELATED IMMUNODEFICIENCY; IMD90; immunodeficiency 90 with encephalopathy, functional hyposplenia, and hepatic dysfunction; INFECTIONS, RECURRENT, ASSOCIATED WITH ENCEPHALOPATHY, HEPATIC DYSFUNCTION, AND CARDIOVASCULAR MALFORMATIONS
Parent terms: is a autosomal recessive disease; is a liver disease; is a primary immunodeficiency disease; is a Cardiovascular Abnormalities; is a brain disease
Evidence codes: ISO sequence orthology

Genes annotated directly (1):
- Fadd (Fas associated via death domain): ISO from OMIM; ISO from ClinVar PMID:25741868
